One subsystem of EMBL GEMs Porphyrobacter donghaensis DSM 16220, a genome-scale metabolic model of Porphyrobacter donghaensis DSM 16220: 11 reactions and 11 genes.
The model file names no subsystems; reactions are grouped by the subsystem or pathway that their identifiers have in BiGG, VMH, KEGG or MetaCyc, so a group may be only a fragment of its pathway.

reaction | equation | compartment | EC | gene rule | PMID
Oxoglutarate dehydrogenase (dihydrolipoamide S-succinyltransferase) | Coenzyme A + S Succinyldihydrolipoamide → Succinyl-CoA + Dihydrolipoamide | cytosol | 2.3.1.61 | WP_086609125.1 | -
Succinyl-CoA synthetase (ADP-forming) | ATP + Coenzyme A + Succinate ⇌ ADP + Phosphate + Succinyl-CoA | cytosol | 6.2.1.5 | WP_086606955.1 and WP_086609127.1 | -
Fumarase | Fumarate + H2O ⇌ L-Malate | cytosol | 4.2.1.2 | WP_086606870.1 | -
Malate dehydrogenase | L-Malate + Nicotinamide adenine dinucleotide ⇌ H+ + Nicotinamide adenine dinucleotide - reduced + Oxaloacetate | cytosol | 1.1.1.37 | WP_086609129.1 | -
Citrate synthase | Acetyl-CoA + H2O + Oxaloacetate → Citrate + Coenzyme A + H+ | cytosol | 2.3.3.3 | WP_086607625.1 | -
Aconitase | Citrate ⇌ Isocitrate | cytosol | 4.2.1.3 | WP_086608554.1 | -
Aconitase (half-reaction B, Isocitrate hydro-lyase) | Cis-Aconitate + H2O ⇌ Isocitrate | cytosol | 4.2.1.3 | WP_086608554.1 | -
Isocitrate dehydrogenase (NADP) | Isocitrate + Nicotinamide adenine dinucleotide phosphate ⇌ 2-Oxoglutarate + CO2 + Nicotinamide adenine dinucleotide phosphate - reduced | cytosol | 1.1.1.42 | WP_086609163.1 | -
2-Oxogluterate dehydrogenase | 2-Oxoglutarate + Coenzyme A + Nicotinamide adenine dinucleotide → CO2 + Nicotinamide adenine dinucleotide - reduced + Succinyl-CoA | cytosol | 2.3.1.61 | WP_086608410.1 and WP_086609125.1 and WP_086609126.1 | -
Aconitase (half-reaction A, Citrate hydro-lyase) | Citrate ⇌ Cis-Aconitate + H2O | cytosol | 4.2.1.3 | WP_086608554.1 | -
Citrate lyase | Citrate → Acetate + Oxaloacetate | cytosol | 4.1.3.6 | WP_086608430.1 | -

Genes: WP_086608554.1, WP_086609125.1, WP_086608410.1, WP_086609126.1, WP_086608430.1, WP_086607625.1, WP_086606870.1, WP_086609163.1, WP_086609129.1, WP_086606955.1, WP_086609127.1

Subsystem: Citric Acid Cycle